# Nicotinate and nicotinamide metabolism - Halodesulfurarchaeum formicicum HTSR1
KEGG pathway halh00760
Organism: Halodesulfurarchaeum formicicum HTSR1 (Prokaryotes > Archaea > Methanobacteriota > Halodesulfurarchaeum)
Derived from the reference map by orthology, which does not show that the pathway is active here.
Class: Metabolism > Metabolism of cofactors and vitamins

Reactions:
Nicotinate D-ribonucleotide <=> Deamino-NAD+. ATP + Nicotinate D-ribonucleotide <=> Diphosphate + Deamino-NAD+ (R03005, EC 2.7.7.1). Catalysed by nicotinamide-nucleotide adenylyltransferase: nadM (HTSR_1446).
Deamino-NAD+ => NAD+. ATP + Deamino-NAD+ + Ammonia <=> AMP + Diphosphate + NAD+ (R00189, EC 6.3.1.5). Catalysed by NAD+ synthase: nadE (HTSR_1941).
Succinate semialdehyde => Succinate. Succinate semialdehyde + NAD+ + H2O <=> Succinate + NADH + H+ (R00713, EC 1.2.1.16). Catalysed by succinate-semialdehyde dehydrogenase / glutarate-semialdehyde dehydrogenase: gabD (HTSR_1496).
Succinate semialdehyde => Succinate. Succinate semialdehyde + NADP+ + H2O <=> Succinate + NADPH + H+ (R00714, EC 1.2.1.16, 1.2.1.79). Catalysed by succinate-semialdehyde dehydrogenase / glutarate-semialdehyde dehydrogenase: gabD.
Nicotinate D-ribonucleotide <=> Nicotinate. Nicotinate D-ribonucleotide + Diphosphate + ADP + Orthophosphate <=> Nicotinate + 5-Phospho-alpha-D-ribose 1-diphosphate + ATP + H2O + H+ (R01724, EC 6.3.4.21). Catalysed by nicotinate phosphoribosyltransferase: pncB (HTSR_1636).
Nicotinate D-ribonucleotide => Nicotinate D-ribonucleoside. Nicotinate D-ribonucleotide + H2O <=> Nicotinate D-ribonucleoside + Orthophosphate (R03346, EC 3.1.3.5). Catalysed by 5'/3'-nucleotidase: surE2 (HTSR_0729).
Nicotinamide D-ribonucleotide <=> NAD+. ATP + Nicotinamide D-ribonucleotide <=> Diphosphate + NAD+ (R00137, EC 2.7.7.1). Catalysed by nicotinamide-nucleotide adenylyltransferase: nadM.
NAD+ => NADP+. ATP + NAD+ <=> ADP + NADP+ (R00104, EC 2.7.1.23). Catalysed by NAD+ kinase: nadF (HTSR_1037), nadF2 (HTSR_1821).
Nicotinamide D-ribonucleotide => Nicotinate D-ribonucleotide. Nicotinamide D-ribonucleotide + H2O <=> Nicotinate D-ribonucleotide + Ammonia (R02322, EC 3.5.1.42). Catalysed by nicotinamide-nucleotide amidase: cinA (HTSR_1401).
Nicotinamide D-ribonucleotide => Nicotinamide-beta-riboside. Nicotinamide D-ribonucleotide + H2O <=> Nicotinamide-beta-riboside + Orthophosphate (R02323, EC 3.1.3.5). Catalysed by 5'/3'-nucleotidase: surE2.
